Organism: Magnolia biondii
Source: MapMan bin assignment (PLAZA 5.0)

Component POP1 (6):
MBI15_g10869_MAGBIO, MBI16_g26326_MAGBIO, MBI18_g24870_MAGBIO, MBI19_g03239_MAGBIO, MBI19_g28115_MAGBIO, MBI19_g28116_MAGBIO

Component RPP30/POP2 (3):
MBI03_g45445_MAGBIO MBI14_g07932_MAGBIO MBI14_g34527_MAGBIO

Component RPP38/POP3 (1):
MBI19_g30288_MAGBIO

Component RPP29/POP4 (1):
MBI19_g11838_MAGBIO

Component RPP14/POP5 (1):
MBI12_g19204_MAGBIO

Component RPP25/POP6 or RPP20/POP7 (8):
MBI17_g44404_MAGBIO, MBI17_g35944_MAGBIO, MBI07_g00284_MAGBIO, MBI17_g44950_MAGBIO, MBI14_g17869_MAGBIO, MBI10_g24226_MAGBIO, MBI08_g30369_MAGBIO, MBI10_g33986_MAGBIO

Component RPP21 (1):
MBI18_g42175_MAGBIO

MapMan bin: RNA processing > ribonuclease activities > RNA-dependent RNase P complex
Identifier: 16.6.3
Parent bin: RNA processing > ribonuclease activities
Child terms with annotated genes: RNA processing > ribonuclease activities > RNA-dependent RNase P complex > component POP1 (6); RNA processing > ribonuclease activities > RNA-dependent RNase P complex > component RPP30/POP2 (3); RNA processing > ribonuclease activities > RNA-dependent RNase P complex > component RPP38/POP3 (1); RNA processing > ribonuclease activities > RNA-dependent RNase P complex > component RPP29/POP4 (1); RNA processing > ribonuclease activities > RNA-dependent RNase P complex > component RPP14/POP5 (1); RNA processing > ribonuclease activities > RNA-dependent RNase P complex > component RPP25/POP6 or RPP20/POP7 (8); RNA processing > ribonuclease activities > RNA-dependent RNase P complex > component RPP21 (1)
